Terpenoid backbone biosynthesis - Gordonibacter pamelaeae
KEGG pathway gpa00900
Organism: Gordonibacter pamelaeae (Prokaryotes > Bacteria > Actinomycetota > Gordonibacter)
The steps and any description are KEGG's general ones. This genome's genes are matched to them by orthology.
Class: Metabolism > Metabolism of terpenoids and polyketides

C10-C20 isoprenoid biosynthesis, bacteria (module M00364, partly present):
1. Dimethylallyl diphosphate + Isopentenyl diphosphate => Geranyl diphosphate. Dimethylallyl diphosphate + Isopentenyl diphosphate <=> Diphosphate + Geranyl diphosphate (R01658, EC 2.5.1.1). Catalysed by geranylgeranyl diphosphate synthase, type I: GPA_15200.
2. Geranyl diphosphate + Isopentenyl diphosphate => trans,trans-Farnesyl diphosphate. Geranyl diphosphate + Isopentenyl diphosphate <=> Diphosphate + trans,trans-Farnesyl diphosphate (R02003, EC 2.5.1.10). Catalysed by geranylgeranyl diphosphate synthase, type I: GPA_15200.
3. trans,trans-Farnesyl diphosphate + Isopentenyl diphosphate => Geranylgeranyl diphosphate. trans,trans-Farnesyl diphosphate + Isopentenyl diphosphate <=> Diphosphate + Geranylgeranyl diphosphate (R02061, EC 2.5.1.29). Catalysed by geranylgeranyl diphosphate synthase, type I: GPA_15200.

Further reactions:
2-C-Methyl-D-erythritol 4-phosphate => 4-(Cytidine 5'-diphospho)-2-C-methyl-D-erythritol. 2-C-Methyl-D-erythritol 4-phosphate + CTP <=> 4-(Cytidine 5'-diphospho)-2-C-methyl-D-erythritol + Diphosphate (R05633, EC 2.7.7.60). Catalysed by 2-C-methyl-D-erythritol 4-phosphate cytidylyltransferase: GPA_07230.
2-Phospho-4-(cytidine 5'-diphospho)-2-C-methyl-D-erythritol => 2-C-Methyl-D-erythritol 2,4-cyclodiphosphate. 2-Phospho-4-(cytidine 5'-diphospho)-2-C-methyl-D-erythritol <=> 2-C-Methyl-D-erythritol 2,4-cyclodiphosphate + CMP (R05637, EC 4.6.1.12). Catalysed by 2-C-methyl-D-erythritol 2,4-cyclodiphosphate synthase: GPA_07220.
